Pathway: Nitrotoluene degradation - Pseudoalteromonas espejiana
KEGG pathway pea00633
Organism: Pseudoalteromonas espejiana (Prokaryotes > Bacteria > other Gammaproteobacteria > Pseudoalteromonas)
Projected from a reference pathway through KEGG orthologs, so not all of it need apply to this organism.
Class: Metabolism > Xenobiotics biodegradation and metabolism

[Reactions]
* Trinitrotoluene => 4-Hydroxylamino-2,6-dinitrotoluene. Trinitrotoluene + 2 NADPH + 2 H+ <=> 4-Hydroxylamino-2,6-dinitrotoluene + 2 NADP+ + H2O (R08014, EC 1.-.-.-). Catalysed by N-ethylmaleimide reductase: PESP_a1525, nemA (PESP_a2612).
* Trinitrotoluene => 4-Hydroxylamino-2,6-dinitrotoluene. Trinitrotoluene + 2 NADH + 2 H+ <=> 4-Hydroxylamino-2,6-dinitrotoluene + 2 NAD+ + H2O (R08017, EC 1.-.-.-). Catalysed by N-ethylmaleimide reductase: PESP_a1525, nemA.
* Trinitrotoluene => 2-Hydroxylamino-4,6-dinitrotoluene. Trinitrotoluene + 2 NADH + 2 H+ <=> 2-Hydroxylamino-4,6-dinitrotoluene + 2 NAD+ + H2O (R08042, EC 1.-.-.-). Catalysed by N-ethylmaleimide reductase: PESP_a1525, nemA.
